Organism: Beta vulgaris subsp. vulgaris
Source: MapMan bin assignment (MapMan store resource 534)

Genes assigned to this bin (3):
- bv8_182370_rzuq
- bv2_036890_twcg
- bv7_162500_jinz

MapMan bin: Phytohormone action > jasmonic acid > transport > jasmonic acid transporter (JAT)
Identifier: 11.7.4.1
Parent bin: Phytohormone action > jasmonic acid > transport
